Organism: Streptomyces venezuelae ATCC 10712. Proteins placed by automatic annotation (unreviewed entries).

Sub-pathway: acetyl-CoA from acetate
Step 1 of 2: acetate kinase (EC 2.7.2.1). Genes: ackA (SVEN_5076, F2R3Z0)
  acetate + ATP = acetyl phosphate + ADP [RHEA:11352]
Step 2 of 2: phosphate acetyltransferase (EC 2.3.1.8). Genes: SVEN_5077 (F2R3Z1)
  acetyl-CoA + phosphate = acetyl phosphate + CoA [RHEA:19521]

Pathway: acetyl-CoA biosynthesis (metabolic intermediate biosynthesis) in Streptomyces venezuelae ATCC 10712.
